EMBL GEMs Salinispora tropica CNB 440: genome-scale metabolic model of Salinispora tropica CNB 440
Built automatically with CarveMe from the RefSeq genome (Machado et al. 2018, PMID 30192979).

The model has 1479 reactions, 1076 metabolites and 822 genes. Metabolites by compartment: cytosol 800, periplasm 144, extracellular space 132.
The model file names no subsystems; reactions are grouped by the subsystem or pathway that their identifiers have in BiGG, VMH, KEGG or MetaCyc, so a group may be only a fragment of its pathway.

Subsystems (reactions, genes):
- Exchange and demand reactions: 135, 0
- Cell Envelope Biosynthesis: 112, 58
- Cofactor and Prosthetic Group Biosynthesis: 112, 100
- Transport, Inner Membrane: 102, 44
- Glycerophospholipid metabolism: 96, 21
- Nucleotide Salvage Pathway: 91, 61
- Alternate Carbon Metabolism: 78, 79
- Transport: 66, 54
- Membrane Lipid Metabolism: 51, 33
- Inorganic Ion Transport and Metabolism: 35, 25
- Transport, Outer Membrane Porin: 34, 1
- Arginine and proline metabolism: 25, 31
- Transport, extracellular: 25, 17
- Purine and Pyrimidine Biosynthesis: 23, 24
- Murein Recycling: 22, 10
- Methionine Metabolism: 22, 14
- Valine, leucine, and isoleucine metabolism: 21, 19
- Tyrosine, Tryptophan, and Phenylalanine Metabolism: 20, 23
- Reactions with no subsystem: 19, 13
- Glycolysis / Gluconeogenesis: 18, 25
- Oxidative Phosphorylation: 18, 29
- Histidine metabolism: 16, 20
- Threonine and Lysine Metabolism: 13, 19
- Folate Metabolism: 13, 13
- Pyruvate metabolism: 10, 9
- Vitamins and Cofactor Biosynthesis: 10, 9
- Amino acids and related molecules: 10, 9
- Membrane Metabolism: 10, 2
- Glycine and Serine Metabolism: 10, 14
- Pentose phosphate pathway: 10, 13
- Murein Biosynthesis: 10, 6
- Citric Acid Cycle: 9, 14
- Cysteine Metabolism: 8, 16
- Sulfur metabolism: 8, 4
- Carbohydrates and related molecules: 7, 3
- Alanine and Aspartate Metabolism: 7, 9
- Phosphate and sulfur: 7, 1
- Tyrosine metabolism: 6, 4
- Aromatic Compounds Degradation, B Ketoadipate pathway: 6, 3
- Transport, Outer Membrane: 6, 1
- Lysine metabolism: 6, 4
- Fatty acid activation: 6, 6
- Anaplerotic Reactions: 6, 7
- 4 hydroxyphenylacetate catabolism: 5, 3
- Lipids: 5, 4
- TCA cycle: 5, 7
- Amino Acid Metabolism: 5, 7
- Redox Metabolism: 5, 6
- Nitrogen metabolism: 5, 3
- Aromatic Compound degradation: 5, 4
- Central Metabolism: 5, 9
- Glutamate metabolism: 5, 6
- Methylglyoxal Metabolism: 4, 3
- Fatty Acid Metabolism: 4, 3
- Valine, leucine and isoleucine degradation: 4, 3
- Glycine, serine, alanine, and threonine metabolism: 4, 4
- Lipopolysaccharide Biosynthesis / Recycling: 4, 0
- Fatty Acid Degradation: 3, 7
- Propanoate metabolism: 3, 8
- Starch and sucrose metabolism: 3, 3
- Pyrimidine metabolism: 3, 2
- Membrane bioenergetics: 3, 4
- Putative Transporters: 3, 2
- Glyoxylate Metabolism: 3, 1
- PHAs Metabolism: 2, 1
- Nucleotide Metabolism: 2, 2
- Nucleotides: 2, 3
- Purine synthesis: 2, 1
- Thiamine metabolism: 2, 1
- Glycerolipid metabolism: 2, 5
- Tryptophan metabolism: 2, 5
- Glycine, serine and threonine metabolism: 2, 4
- Alternate Carbon and Nitrogen source, Amines and Polyamines Metabolism: 2, 3
- Folate biosynthesis: 2, 0
- Riboflavin metabolism: 2, 3
- Galactose metabolism: 2, 0
- Glucan Metabolism: 2, 2
- Glyoxylate and dicarboxylate metabolism: 2, 4
- Channel-type facilitator: 2, 6
- Laminarine Metabolism: 2, 2
- Fructose and mannose metabolism: 2, 2
- NAD Metabolism: 2, 1
- Biomass and maintenance functions: 2, 3
- Gluconeogenesis: 2, 4
- Xylan Metabolism: 2, 1
- Benzoate degradation: 1, 3
- Urea cycle and metabolism of amino groups: 1, 1
- Aminosugars metabolism: 1, 1
- Coenzymes and prosthetic groups: 1, 1
- IMP Biosynthesis: 1, 3
- Stickland Reaction: 1, 0
- Ubiquinone Biosynthesis: 1, 1
- Cellulose Metabolism: 1, 0
- Other Amino Acid Metabolism: 1, 1
- UTP/CTP de novo Synthesis: 1, 1
- Respiratory chain: 1, 2
- One carbon pool by folate: 1, 1
- Butanoate metabolism: 1, 1
- Terpenoid backbone biosynthesis: 1, 1
- Photosynthesis: 1, 1
- Inositol phosphate metabolism: 1, 1
- 1 2 Propanediol Catabolism: 1, 1
- Inositol Metabolism: 1, 1
- Nicotinate and nicotinamide metabolism: 1, 1
- Purine metabolism: 1, 1
- Other: 1, 0
- Photorespiration/Glyoxylate Degredation: 1, 0
- Aromatic Acid Breakdown: 1, 1
- Respiration: 1, 1
- CoA Biosynthesis: 1, 1
- Vitamin B6 metabolism: 1, 1
- Pyridoxine Metabolism: 1, 1
- Secondary transporters: 1, 1
- Cofactor Metabolism: 1, 1
- Cofactor and Prosthetic Group Metabolism: 1, 3
- ATP-driven transport: 1, 5
- Nucleotides and nucleic acids: 1, 0

Biomass reaction Biomass reaction: 0.000215957 10-Formyltetrahydrofolate + 0.497466 L-Alanine + 0.000215957 S-Adenosyl-L-methionine + 0.286451 L-Arginine + 0.233442 L-Asparagine + 0.233442 L-Aspartate + 52.4155 ATP + 0.00504062 Calcium + 0.00504062 Chloride + 0.000557809 Coenzyme A + 9.68419e-05 Co2+ + 0.129292 CTP + 0.000686609 Cu2+ + 0.0886878 L-Cysteine + 0.0253397 DATP + 0.0261638 DCTP + 0.0261638 DGTP + 0.0253397 DTTP + 0.000215957 Flavin adenine dinucleotide oxidized + 0.00650293 Fe2+ + 0.00756142 Fe3+ + 0.254849 L-Glutamine + 0.254849 L-Glutamate + 0.59329 Glycine + 0.208303 GTP + 47.0666 H2O + 0.0917461 L-Histidine + 0.281354 L-Isoleucine + 0.189029 Potassium + 0.436303 L-Leucine + 0.332324 L-Lysine + 0.148832 L-Methionine + 0.00840103 Magnesium + 0.000215957 5,10-Methylenetetrahydrofolate + 0.000669178 Mn2+ + 9.68419e-05 Menaquinol 8 + 0.00177318 Nicotinamide adenine dinucleotide + 0.000432883 Nicotinamide adenine dinucleotide phosphate + 0.179414 L-Phenylalanine + 0.214074 L-Proline + 0.000215957 Pyridoxal 5'-phosphate + 0.000215957 Riboflavin + 0.208977 L-Serine + 0.004201 Sulfate + 0.000215957 5,6,7,8-Tetrahydrofolate + 0.000215957 Thiamine diphosphate + 0.245675 L-Threonine + 0.0550478 L-Tryptophan + 0.133541 L-Tyrosine + 0.0968419 Undecaprenyl-diphospho-N-acetylmuramoyl-(N-acetylglucosamine)-L-ala-D-glu-meso-2,6-diaminopimeloyl-D-ala-D-ala + 0.139553 UTP + 0.409798 L-Valine + 0.000330231 Zinc => 52.2462 ADP + 52.2462 H+ + 52.242 Phosphate + 0.749462 Diphosphate